Pathway: Teichoic acid biosynthesis - Algirhabdus cladophorae
KEGG pathway acld00552
Organism: Algirhabdus cladophorae (Prokaryotes > Bacteria > Alphaproteobacteria > Algirhabdus)
Derived from the reference map by orthology, which does not show that the pathway is active here.
Only part of this genome's gene assignments is listed here.
Class: Metabolism > Glycan biosynthesis and metabolism

Reactions:
* Phosphatidylglycerol + Glc2-DAG => GroP-Glc2DAG. Phosphatidylglycerol + Glc2-DAG <=> 1,2-Diacyl-sn-glycerol + GroP-Glc2DAG (R12900, EC 2.7.8.20). Catalysed by lipoteichoic acid synthase: ACIRQ6_00455.
* Phosphatidylglycerol + GroP-Glc2DAG => Polyglycerolphosphate lipoteichoic acid. n Phosphatidylglycerol + GroP-Glc2DAG <=> n 1,2-Diacyl-sn-glycerol + Polyglycerolphosphate lipoteichoic acid (R12901). Catalysed by lipoteichoic acid synthase: ACIRQ6_00455.
* Phosphatidylglycerol + GroP-Gal-Glc-DAG => Polyglycerolphosphate lipoteichoic acid. n Phosphatidylglycerol + GroP-Gal-Glc-DAG <=> n 1,2-Diacyl-sn-glycerol + Polyglycerolphosphate lipoteichoic acid (R12813). Catalysed by lipoteichoic acid synthase: ACIRQ6_00455.
